DTTP biosynthesis in Paraburkholderia eburnea

Class: Pyrimidine metabolism. Proteins placed by automatic annotation (unreviewed entries).

Member: thymidylate synthase (EC 2.1.1.45). Genes: thyA (B0G62_12836, A0A2S4LTZ6)
  dUMP + (6R)-5,10-methylene-5,6,7,8-tetrahydrofolate = 7,8-dihydrofolate + dTMP [RHEA:12104]
